Aminoacyl-tRNA synthetases in Candidatus Dadabacteria bacterium

Genome GCA_014075295.1 (Other_Bacteria); 22 of 26 orthologous groups present.

- AlaS, Alanyl-tRNA synthetase (COG0013; EC 6.1.1.7): GKS04_04505 (QMU56405.1, 876 aa)
- ArgS, Arginyl-tRNA synthetase (COG0018; EC 6.1.1.19): GKS04_00595 (QMU55695.1, 548 aa)
- AspS, Aspartyl-tRNA synthetase (COG0173; EC 6.1.1.12): GKS04_05430 (QMU56560.1, 588 aa)
- CysS, Cysteinyl-tRNA synthetase (COG0215; EC 6.1.1.16): GKS04_04810 (QMU56454.1, 477 aa)
- GatA, Asp-tRNAAsn/Glu-tRNAGln amidotransferase A subunit or related amidase (COG0154; EC 6.3.5.7): GKS04_03240 (QMU56181.1, 491 aa)
- GatB, Asp-tRNAAsn/Glu-tRNAGln amidotransferase B subunit (COG0064): GKS04_03260 (QMU56185.1, 478 aa)
- GatC, Asp-tRNAAsn/Glu-tRNAGln amidotransferase C subunit (COG0721): GKS04_03245 (QMU56182.1, 98 aa)
- GlyS, Glycyl-tRNA synthetase beta subunit (COG0751; EC 6.1.1.14): GKS04_02270 (QMU56007.1, 692 aa)
- GlyQ, Glycyl-tRNA synthetase alpha subunit (COG0752; EC 6.1.1.14): GKS04_02275 (QMU56008.1, 294 aa)
- HisS, Histidyl-tRNA synthetase (COG0124; EC 6.1.1.21): GKS04_03015 (QMU56143.1, 428 aa)
- IleS, Isoleucyl-tRNA synthetase (COG0060; EC 6.1.1.5): GKS04_03395 (QMU56210.1, 950 aa)
- LeuS, Leucyl-tRNA synthetase (COG0495; EC 6.1.1.4): GKS04_02065 (QMU56672.1, 797 aa)
- LysU, Lysyl-tRNA synthetase (class II) (COG1190; EC 6.1.1.6): GKS04_04090 (QMU56328.1, 495 aa)
- MetG, Methionyl-tRNA synthetase (COG0143; EC 6.1.1.10): GKS04_01890 (QMU55941.1, 514 aa)
- PheS, Phenylalanyl-tRNA synthetase alpha subunit (COG0016; EC 6.1.1.20): GKS04_02605 (QMU56067.1, 345 aa)
- PheT, Phenylalanyl-tRNA synthetase beta subunit (COG0072; EC 6.1.1.20): GKS04_00910 (QMU55755.1, 803 aa)
- ProS, Prolyl-tRNA synthetase (COG0442; EC 6.1.1.15): GKS04_02495 (QMU56678.1, 574 aa)
- SerS, Seryl-tRNA synthetase (COG0172; EC 6.1.1.11): GKS04_05760 (QMU56620.1, 421 aa)
- TrpS, Tryptophanyl-tRNA synthetase (COG0180; EC 6.1.1.2): GKS04_05665 (QMU56604.1, 333 aa)
- TyrS, Tyrosyl-tRNA synthetase (COG0162; EC 6.1.1.1): GKS04_02190 (QMU55992.1, 394 aa)
- ThrS, Threonyl-tRNA synthetase (COG0441; EC 6.1.1.3): GKS04_02105 (QMU55977.1, 638 aa)
- ValS, Valyl-tRNA synthetase (COG0525; EC 6.1.1.9): GKS04_03990 (QMU56314.1, 923 aa)
Not found in this genome: AsnS (COG0017), GRS1 (COG0423), LysS (COG1384), SepRS (COG2024)
